Human cytomegalovirus infection - Mirounga angustirostris (Northern elephant seal)
KEGG pathway mano05163
Organism: Mirounga angustirostris (Northern elephant seal) (Eukaryotes > Animals > Mammals > Carnivora)
Derived from the reference map by orthology, which does not show that the pathway is active here.
Only part of this genome's gene assignments is listed here.
Class: Human Diseases > Infectious disease: viral

Interactions and regulation (reference wiring, genes placed by orthology)
  Key: -> activation, -| inhibition, => induced expression, =| repressed expression, --- binding, -+- dissociation, ..> indirect effect, -/- lost interaction, ... state change.
  PDGFRA -> PIK3CD group (PIK3CD, PIK3CA, PIK3CB, PIK3R2, PIK3R1, PIK3R3); GRB2
  GRB2 -> SOS1/SOS2
  SOS1/SOS2 -> HRAS/KRAS/NRAS
  HRAS/KRAS/NRAS -> RAF1
  RAF1 -> MAP2K1/MAP2K2 (phosphorylation)
  MAP2K1/MAP2K2 -> MAPK3/MAPK1 (phosphorylation)
  MAPK3/MAPK1 -> ELK1; SP1
  PIK3CD group -> Phosphatidylinositol-3,4,5-trisphosphate
  Phosphatidylinositol-3,4,5-trisphosphate -> AKT3/AKT2/AKT1
  AKT3/AKT2/AKT1 -> IKBKG/CHUK/IKBKB (phosphorylation)
  AKT3/AKT2/AKT1 -| the complex of TSC2 + TSC1
  the complex of TSC2 + TSC1 -| RHEB
  RHEB -> MTOR
  MTOR -| EIF4EBP1 (phosphorylation)
  MTOR -> RPS6KB1/RPS6KB2 (phosphorylation)
  IKBKG/CHUK/IKBKB -> NFKB1/RELA (indirect effect)
  EGFR -> GRB2
  EGFR -> PIK3CD group (indirect effect)
  TNF -> TNFRSF1A
  TNFRSF1A -> the complex of RIPK1 + TRADD + TRAF5 + TRAF2
  the complex of RIPK1 + TRADD + TRAF5 + TRAF2 -> CHUK/IKBKB/IKBKG
  CHUK/IKBKB/IKBKG phosphorylates NFKBIA
  NFKBIA -+- NFKB1/RELA
  NFKB1/RELA => 123854265 [CCL2]; CCL5; CXCL8; IL6
  the complex of ITGAV + ITGB3 -> SRC
  SRC -> RAC1/RAC2
  RAC1/RAC2 -| RHOA
  TBK1 -> IRF3 (phosphorylation)
  IRF3 => IFNB1
  IL1B -> IL1R1
  IL1R1 -> CHUK/IKBKB/IKBKG (indirect effect)
  GNB1 group (GNB1, GNB5, GNG3, GNG4, GNG7, GNG11, GNG14, GNG12, GNGT2, 123861171 [GNG11], 123839767 [GNG12]) -> PIK3CD group
  AKT3/AKT2/AKT1 -> CHUK/IKBKB/IKBKG (phosphorylation)
  GNAQ/GNA11 -> PLCB1 group (PLCB1, PLCB4, PLCB3, PLCB2)
  PLCB1 group -> D-myo-Inositol 1,4,5-trisphosphate; Diacylglycerol
  D-myo-Inositol 1,4,5-trisphosphate -> ITPR1/ITPR2
  Calcium cation -> CALM2 group (CALM2, CALML6, CALM1, 123837233 [CALM], 123839133 [CALM], 123854100 [CALM])
  CALM2 group --- PPP3CB group (PPP3CB, PPP3CC, PPP3CA, PPP3R2, PPP3R1)
  PPP3CB group -> NFATC1 group (NFATC1, NFATC2, NFATC3, NFATC4) (dephosphorylation)
  NFATC1 group => CXCL8; PTGS2
  PTGS2 -> Prostaglandin E2 (indirect effect)
  Prostaglandin E2 -> PTGER1 group (PTGER1, PTGER2, PTGER3, PTGER4)
  PTGER1 group -> GNAI2/GNAI1/GNAI3; GNB1 group
  PIK3CD group -> AKT3/AKT2/AKT1 (indirect effect)
  AKT3/AKT2/AKT1 -| GSK3B
  GSK3B -| CTNNB1
  CTNNB1 => CCND1; MYC
  GNAI2/GNAI1/GNAI3 -| ADCY1 group (ADCY1, ADCY2, ADCY3, ADCY4, ADCY5, ADCY6, ADCY7, ADCY8, ADCY9)
  ADCY1 group -> PRKACA/PRKACB (indirect effect)
  PRKACA/PRKACB -> CTNNB1 (indirect effect)
  GNA13 -> ARHGEF1/ARHGEF11/ARHGEF12
  ARHGEF1/ARHGEF11/ARHGEF12 -> RHOA
  RHOA -> ROCK1/ROCK2
  ROCK1/ROCK2 -> CTNNB1
  IL6 -> IL6R
  IL6R -> JAK1
  JAK1 -> STAT3
  STAT3 => CCND1; PTGS2; VEGFA
  GNB1 group -> PLCB1 group
  GNB1 group -> RHOA (indirect effect)
  RHOA -> MAP2K6 (indirect effect)
  MAP2K6 -> MAPK13 group (MAPK13, MAPK14, MAPK11, MAPK12)
  MAPK13 group -> CREB1 group (CREB1, ATF4, CREB3L2, CREB3L3, CREB3L4, CREB3, CREB3L1, CREB5, ATF6B) (indirect effect)
  CXCL12 -> CXCR4
  CXCR4 -> GNB1 group
  PRKACA/PRKACB -> CREB1 group
  Calcium cation -> PRKCB/PRKCG/123853847 [PRKCA]
  PRKCB/PRKCG/123853847 [PRKCA] -> PTK2B (indirect effect)
  PTK2B -> the complex of PTK2 + CRKL/CRK + BCAR1 + PXN
  IL10RA/IL10RB -> JAK1
  TAPBP --- the complex of PDIA3 + CALR
  123849362 [CDKN2A] -| MDM2
  MDM2 -| TP53
  TP53 => CDKN1A
  CDKN1A -| the complex of CDK4/CDK6 + CCND1
  the complex of CDK4/CDK6 + CCND1 phosphorylates RB1
  RB1 -+- E2F1/E2F2
  CCL5 -> 123834796 [CCR3]/123833871 [CCR5]
  123849362 [CDKN2A] -| the complex of CDK4/CDK6 + CCND1
  TNFRSF1A --- TRADD
  TRADD -> FADD
  FADD -> CASP8
  CASP8 -> BID; CASP3
  BID -> BAX; BAK1
  BAK1 -> 123860422 [CYC]
  123860422 [CYC] -> CASP9
  CASP9 -> CASP3
  BAX -> 123860422 [CYC]
  FASLG -> FAS
  FAS -> FADD

Genes
  PIK3CD (123860097): phosphatidylinositol-4,5-bisphosphate 3-kinase catalytic subunit alpha/beta/delta [K00922; EC 2.7.1.153]
  PIK3CA (123863609): phosphatidylinositol-4,5-bisphosphate 3-kinase catalytic subunit alpha/beta/delta [K00922; EC 2.7.1.153]
  PIK3CB (123863778): phosphatidylinositol-4,5-bisphosphate 3-kinase catalytic subunit alpha/beta/delta [K00922; EC 2.7.1.153]
  CDK4 (123843583): cyclin-dependent kinase 4 [K02089; EC 2.7.11.22]
  CDK6 (123835575): cyclin-dependent kinase 6 [K02091; EC 2.7.11.22]
  CTNNB1 (123863915): catenin beta 1 [K02105]
  BAX (123855844): apoptosis regulator BAX [K02159]
  123837233: calmodulin-like [K02183]
  123839133: calmodulin-A-like [K02183]
  CALM2 (123851339): calmodulin-2 isoform X2 [K02183]
  123854100: calmodulin-1-like [K02183]
  CALML6 (123860466): calmodulin-like protein 6 [K02183]
  CALM1 (123861860): calmodulin-1 [K02183]
  CASP3 (123847841): caspase 3 [K02187; EC 3.4.22.56]
  FADD (123856859): FAS-associated death domain protein [K02373]
  NFKB1 (123848357): nuclear factor NF-kappa-B p105 subunit [K02580]
  PIK3R2 (123833933): phosphoinositide-3-kinase regulatory subunit alpha/beta/delta [K02649]
  PIK3R1 (123858722): phosphoinositide-3-kinase regulatory subunit alpha/beta/delta [K02649]
  PIK3R3 (123859654): phosphoinositide-3-kinase regulatory subunit alpha/beta/delta [K02649]
  123853847: classical protein kinase C alpha type [K02677; EC 2.7.11.13]
  HRAS (123856809): GTPase HRas [K02833]
  RIPK1 (123837509): receptor-interacting serine/threonine-protein kinase 1 [K02861; EC 2.7.11.1]
  GSK3B (123863417): glycogen synthase kinase 3 beta [K03083; EC 2.7.11.26]
  SOS1 (123851004): son of sevenless [K03099]
  SOS2 (123861572): son of sevenless [K03099]
  TNF (123836918): tumor necrosis factor superfamily, member 2 [K03156]
  TNFRSF1A (123844043): tumor necrosis factor receptor superfamily member 1A [K03158]
  TRADD (123855376): tumor necrosis factor receptor type 1-associated DEATH domain protein [K03171]
  TRAF2 (123850162): TNF receptor-associated factor 2 [K03173; EC 2.3.2.27]
  123834796: C-C chemokine receptor type 3 [K04178]
  123833871: C-C chemokine receptor type 5 [K04180]
  CXCR4 (123839456): C-X-C chemokine receptor type 4 [K04189]
  PTGER1 (123834002): prostaglandin E receptor 1 [K04258]
  PTGER2 (123861592): prostaglandin E receptor 2 [K04259]
  PTGER3 (123860341): prostaglandin E receptor 3 [K04260]
  PTGER4 (123833554): prostaglandin E receptor 4 [K04261]
  PRKACA (123834019): protein kinase A [K04345; EC 2.7.11.11]
  PRKACB (123859456): protein kinase A [K04345; EC 2.7.11.11]
  GNG14 (123834064): guanine nucleotide-binding protein G(I)/G(S)/G(O) subunit gamma-12 [K04347]
  123839767: guanine nucleotide-binding protein G(I)/G(S)/G(O) subunit gamma-12 [K04347]
  GNG12 (123859502): guanine nucleotide-binding protein G(I)/G(S)/G(O) subunit gamma-12 [K04347]
  PPP3CB (123846548): serine/threonine-protein phosphatase 2B catalytic subunit [K04348; EC 3.1.3.16]
  PPP3CC (123848019): serine/threonine-protein phosphatase 2B catalytic subunit [K04348; EC 3.1.3.16]
  PPP3CA (123848360): serine/threonine-protein phosphatase 2B catalytic subunit [K04348; EC 3.1.3.16]
  EGFR (123835739): epidermal growth factor receptor [K04361; EC 2.7.10.1]
  PDGFRA (123848562): platelet-derived growth factor receptor alpha [K04363; EC 2.7.10.1]
  GRB2 (123853774): growth factor receptor-bound protein 2 [K04364]
  RAF1 (123833543): RAF proto-oncogene serine/threonine-protein kinase [K04366; EC 2.7.11.1]
  MAP2K1 (123861074): mitogen-activated protein kinase kinase 1 [K04368; EC 2.7.12.2]
  MAP2K2 (123834235): mitogen-activated protein kinase kinase 2 [K04369; EC 2.7.12.2]
  MAPK3 (123844599): mitogen-activated protein kinase 1/3 [K04371; EC 2.7.11.24]
  MAPK1 (123852845): mitogen-activated protein kinase 1/3 [K04371; EC 2.7.11.24]
  ATF4 (123843233): cyclic AMP-dependent transcription factor ATF-4 [K04374]
  ELK1 (123846061): ETS domain-containing protein Elk-1 [K04375]
  MYC (123858719): Myc proto-oncogene protein [K04377]
  IL1R1 (123851443): interleukin 1 receptor type I [K04386]
  FASLG (123845410): tumor necrosis factor ligand superfamily member 6 [K04389]
  FAS (123846379): tumor necrosis factor receptor superfamily member 6 [K04390]
  RAC1 (123844877): Ras-related C3 botulinum toxin substrate 1 [K04392]
  CASP8 (123838954): caspase 8 [K04398; EC 3.4.22.61]
  CASP9 (123860046): caspase 9 [K04399; EC 3.4.22.62]
  MAP2K6 (123853826): mitogen-activated protein kinase kinase 6 [K04433; EC 2.7.12.2]
  CRKL (123852833): C-crk adapter molecule crk [K04438]
  CRK (123854385): C-crk adapter molecule crk [K04438]
  MAPK13 (123836936): p38 MAP kinase [K04441; EC 2.7.11.24]
  MAPK14 (123837680): p38 MAP kinase [K04441; EC 2.7.11.24]
  MAPK11 (123843118): p38 MAP kinase [K04441; EC 2.7.11.24]
  MAPK12 (123843119): p38 MAP kinase [K04441; EC 2.7.11.24]
  NFATC1 (123852484): nuclear factor of activated T-cells, cytoplasmic 1 [K04446]
  TP53 (123854560): tumor protein p53 [K04451]
  AKT3 (123846295): RAC serine/threonine-protein kinase [K04456; EC 2.7.11.1]
  AKT2 (123855664): RAC serine/threonine-protein kinase [K04456; EC 2.7.11.1]
  AKT1 (123861962): RAC serine/threonine-protein kinase [K04456; EC 2.7.11.1]
  CHUK (123846760): inhibitor of nuclear factor kappa-B kinase subunit alpha [K04467; EC 2.7.11.10]
  CCND1 (123856862): G1/S-specific cyclin-D1 [K04503]
  RHOA (123833800): Ras homolog gene family, member A [K04513]
  ROCK1 (123852718): Rho-associated protein kinase 1 [K04514; EC 2.7.11.39]
  IL1B (123851068): interleukin 1 beta [K04519]
  GNB1 (123860159): guanine nucleotide-binding protein G(I)/G(S)/G(T) subunit beta-1 [K04536]
  GNB5 (123861200): guanine nucleotide-binding protein subunit beta-5 [K04539]
  GNG3 (123857060): guanine nucleotide-binding protein G(I)/G(S)/G(O) subunit gamma-3 [K04540]
  GNG4 (123845442): guanine nucleotide-binding protein G(I)/G(S)/G(O) subunit gamma-4 [K04541]
  GNG7 (123834280): guanine nucleotide-binding protein G(I)/G(S)/G(O) subunit gamma-7 [K04543]
  GNG11 (123835566): guanine nucleotide-binding protein G(I)/G(S)/G(O) subunit gamma-11 [K04546]
  123861171: guanine nucleotide-binding protein G(I)/G(S)/G(O) subunit gamma-11 [K04546]
  GNGT2 (123854099): guanine nucleotide-binding protein G(I)/G(S)/G(O) subunit gamma-T2 [K04549]
  GNAI2 (123833777): guanine nucleotide-binding protein G(i) subunit alpha [K04630]
  GNAI1 (123835637): guanine nucleotide-binding protein G(i) subunit alpha [K04630]
  GNAI3 (123859290): guanine nucleotide-binding protein G(i) subunit alpha [K04630]
  GNAQ (123849583): guanine nucleotide-binding protein G(q) subunit alpha [K04634]
  GNA11 (123834266): guanine nucleotide-binding protein subunit alpha-11 [K04635]
  GNA13 (123853840): guanine nucleotide-binding protein subunit alpha-13 [K04639]
  SP1 (123843705): transcription factor Sp1 [K04684]
  RPS6KB1 (123854207): ribosomal protein S6 kinase beta [K04688; EC 2.7.11.1]
  RPS6KB2 (123856897): ribosomal protein S6 kinase beta [K04688; EC 2.7.11.1]
  STAT3 (123854719): signal transducer and activator of transcription 3 [K04692]
  BID (123841914): BH3 interacting domain death agonist [K04726]
  NFKBIA (123861526): NF-kappa-B inhibitor alpha [K04734]
  RELA (123856953): transcription factor p65 [K04735]
  ITPR1 (123833609): inositol 1,4,5-triphosphate receptor type 1 [K04958]
  ITPR2 (123839778): inositol 1,4,5-triphosphate receptor type 2 [K04959]
  CXCR2 (123838320): C-X-C chemokine receptor type 2 [K05050]
  IL6R (123845740): interleukin 6 receptor [K05055]
  IL10RA (123857770): interleukin 10 receptor alpha [K05134]
  IL10RB (123863224): interleukin 10 receptor beta [K05135]
  IL6 (123836050): interleukin 6 [K05405]
  123853544: C-C motif chemokine 3 [K05408]
  TBK1 (123843552): TANK-binding kinase 1 [K05410; EC 2.7.11.10]
  IRF3 (123855873): interferon regulatory factor 3 [K05411]
  IFNB1 (123849355): interferon beta [K05415]
  VEGFA (123837760): vascular endothelial growth factor A [K05448]
  CX3CL1 (123855431): C-X3-C motif chemokine 1 [K05508]
  SRC (123851763): tyrosine-protein kinase Src [K05704; EC 2.7.10.2]
  PTK2 (123858692): focal adhesion kinase 1 [K05725; EC 2.7.10.2]
  BCAR1 (123855259): breast cancer anti-estrogen resistance 1 [K05726]
  PXN (123853013): paxillin [K05760]
  PLCB1 (123851558): phosphatidylinositol phospholipase C, beta [K05858; EC 3.1.4.11]
  PLCB4 (123852066): phosphatidylinositol phospholipase C, beta [K05858; EC 3.1.4.11]
  PLCB3 (123857013): phosphatidylinositol phospholipase C, beta [K05858; EC 3.1.4.11]
  PLCB2 (123861347): phosphatidylinositol phospholipase C, beta [K05858; EC 3.1.4.11]
  CREB1 (123838912): cyclic AMP-responsive element-binding protein 1 [K05870]
  PTK2B (123848049): focal adhesion kinase 2 [K05871; EC 2.7.10.2]
  PPP3R2 (123849856): serine/threonine-protein phosphatase 2B regulatory subunit [K06268]
  PPP3R1 (123851224): serine/threonine-protein phosphatase 2B regulatory subunit [K06268]
  ITGAV (123839040): integrin alpha V [K06487]
  ITGB3 (123853895): integrin beta 3 [K06493]
  RB1 (123839719): retinoblastoma-associated protein [K06618]
  123849362: cyclin-dependent kinase inhibitor 2A [K06621]
  CDKN1A (123837689): cyclin-dependent kinase inhibitor 1A [K06625]
  MDM2 (123843523): E3 ubiquitin-protein ligase Mdm2 [K06643; EC 2.3.2.27]
  MTOR (123860076): serine/threonine-protein kinase mTOR [K07203; EC 2.7.11.1]
  EIF4EBP1 (123847944): eukaryotic translation initiation factor 4E binding protein 1 [K07205]
  TSC1 (123850111): tuberous sclerosis 1 [K07206]
  TSC2 (123844360): tuberous sclerosis 2 [K07207]
  RHEB (123835155): Ras homolog enriched in brain [K07208]
  IKBKB (123847978): inhibitor of nuclear factor kappa-B kinase subunit beta [K07209; EC 2.7.11.10]
  IKBKG (123851030): inhibitor of nuclear factor kappa-B kinase subunit gamma [K07210]
  ARHGEF12 (123857724): Rho guanine nucleotide exchange factor 12 [K07532]
  KRAS (123840607): GTPase KRas [K07827]
  NRAS (123859231): GTPase NRas [K07828]
  RAC2 (123843284): Ras-related C3 botulinum toxin substrate 2 [K07860]
  ADCY1 (123835862): adenylate cyclase 1 [K08041; EC 4.6.1.1]
  ADCY2 (123834570): adenylate cyclase 2 [K08042; EC 4.6.1.1]
  ADCY3 (123850878): adenylate cyclase 3 [K08043; EC 4.6.1.1]
  ADCY4 (123861481): adenylate cyclase 4 [K08044; EC 4.6.1.1]
  ADCY5 (123863452): adenylate cyclase 5 [K08045; EC 4.6.1.1]
  ADCY6 (123843792): adenylate cyclase 6 [K08046; EC 4.6.1.1]
  ADCY7 (123840337): adenylate cyclase 7 [K08047; EC 4.6.1.1]
  ADCY8 (123860478): adenylate cyclase 8 [K08048; EC 4.6.1.1]
  ADCY9 (123840677): adenylate cyclase 9 [K08049; EC 4.6.1.1]
  B2M (123861260): beta-2-microglobulin [K08055]
  PDIA3 (123861274): protein disulfide-isomerase A3 [K08056; EC 5.3.4.1]
  CALR (123834047): calreticulin [K08057]
  TAPBP (123837629): TAP binding protein (tapasin) [K08058]
  123860422: cytochrome c-like [K08738]
  CREB5 (123835448): cyclic AMP-responsive element-binding protein 5 [K09047]
  CREB3L2 (123835261): cyclic AMP-responsive element-binding protein 3 [K09048]
  CREB3L3 (123841578): cyclic AMP-responsive element-binding protein 3 [K09048]
  CREB3L4 (123845724): cyclic AMP-responsive element-binding protein 3 [K09048]
  CREB3 (123849771): cyclic AMP-responsive element-binding protein 3 [K09048]
  CREB3L1 (123857190): cyclic AMP-responsive element-binding protein 3 [K09048]
  ATF6B (123837591): cyclic AMP-dependent transcription factor ATF-6 beta [K09049]
  E2F2 (123859973): transcription factor E2F2 [K09389]
  TRAF5 (123846097): TNF receptor-associated factor 5 [K09849]
  CXCL8 (123847611): interleukin 8 [K10030]
  CXCL12 (123846640): C-X-C motif chemokine 12 [K10031]
  JAK1 (123859527): Janus kinase 1 [K11217; EC 2.7.10.2]
  PTGS2 (123845390): prostaglandin-endoperoxide synthase 2 [K11987; EC 1.14.99.1]
  ARHGEF1 (123855711): Rho guanine nucleotide exchange factor 1 [K12330]
  ARHGEF11 (123845828): Rho guanine nucleotide exchange factor 11 [K12331]
  CCL5 (123853545): C-C motif chemokine 5 [K12499]
  123853543: C-C motif chemokine 4 [K12964]
  BAK1 (123837644): Bcl-2 homologous antagonist/killer [K14021]
  123854265: C-C motif chemokine 2 [K14624]
  NFATC2 (123852123): nuclear factor of activated T-cells, cytoplasmic 2 [K17332]
  NFATC3 (123855331): nuclear factor of activated T-cells, cytoplasmic 3 [K17333]
  NFATC4 (123861483): nuclear factor of activated T-cells, cytoplasmic 4 [K17334]
  ROCK2 (123850829): Rho-associated protein kinase 2 [K17388; EC 2.7.11.39]
  E2F1 (123852098): transcription factor E2F1 [K17454]
  PRKCB (123844559): classical protein kinase C beta type [K19662; EC 2.7.11.13]
  PRKCG (123855104): classical protein kinase C gamma type [K19663; EC 2.7.11.13]
